Organism: Brassica oleracea
Source: MapMan bin assignment (PLAZA 5.0)

Genes assigned to this bin (4):
BolC3t15798H, BolC5t30888H, BolC7t42618H, BolC9t56501H

MapMan bin: Cellular respiration > oxidative phosphorylation > cytochrome c > cytochrome c protein
Identifier: 2.4.4.1
Parent bin: Cellular respiration > oxidative phosphorylation > cytochrome c
